Organism: Brassica napus
Source: MapMan bin assignment (PLAZA 5.0)

GID ubiquitination complex (51):
A01p01150, A01p29950, A03p03970, A03p04200, A03p25450, A03p28510, A03p28530, A03p41850, A03p66720, A04p04850, A04p14480, A04p28870, A04p34230, A05p23780, A05p28190, A06p02560, A06p30280, A07p20740, A08p22910, A09p20690, A09p31780, A09p48090, A10p28160, C01p01290, C01p37860,
C01p43250, C02p01540, C03p04440, C03p04650, C03p30360, C03p34460, C03p34490, C03p51230, C03p62780, C03p78960, C03p89880, C03p89900, C04p27190, C04p37350, C04p48380, C04p66130, C04p72050, C05p11130, C05p37240, C05p43630, C06p06490, C06p11170, C06p19690, C08p30310, C09p26160,
C09p68370

MapMan bin: Protein homeostasis > ubiquitin-proteasome system > N-degron pathways > Pro/N-degron pathway
Identifier: 19.2.1.3
Parent bin: Protein homeostasis > ubiquitin-proteasome system > N-degron pathways
Child terms with annotated genes: Protein homeostasis > ubiquitin-proteasome system > N-degron pathways > Pro/N-degron pathway > GID ubiquitination complex (51)
